# Carbohydrate metabolism > starch metabolism > degradation

Organism: Avicennia marina
Source: MapMan bin assignment (PLAZA 5.0)

Carbohydrate metabolism > starch metabolism > degradation > phosphorylation (4):
- MSTRG.1111
- MSTRG.22434
- MSTRG.577
- MSTRG.7915

Carbohydrate metabolism > starch metabolism > degradation > dephosphorylation (4):
- MSTRG.24020
- MSTRG.27509
- MSTRG.8899
- MSTRG.9122

Carbohydrate metabolism > starch metabolism > degradation > hydrolysis and phosphorolysis (12):
MSTRG.15748 MSTRG.7822 MSTRG.10053 MSTRG.1347 MSTRG.27497 MSTRG.14842 MSTRG.3954 MSTRG.25284 MSTRG.23895 MSTRG.674 MSTRG.7756 MSTRG.4192

Carbohydrate metabolism > starch metabolism > degradation > sugar translocation (3):
- MSTRG.24194
- MSTRG.23580
- MSTRG.22381

Carbohydrate metabolism > starch metabolism > degradation > maltose metabolism (2):
MSTRG.12672, MSTRG.26180

Identifier: 3.2.3
Parent bin: Carbohydrate metabolism > starch metabolism
Child terms with annotated genes: Carbohydrate metabolism > starch metabolism > degradation > phosphorylation (4); Carbohydrate metabolism > starch metabolism > degradation > dephosphorylation (4); Carbohydrate metabolism > starch metabolism > degradation > hydrolysis and phosphorolysis (12); Carbohydrate metabolism > starch metabolism > degradation > sugar translocation (3); Carbohydrate metabolism > starch metabolism > degradation > maltose metabolism (2)
